EMBL GEMs Thauera humireducens SgZ 1: Nitrogen metabolism
Organism: Thauera humireducens SgZ 1
7 reactions and 9 genes.
The model file names no subsystems; reactions are grouped by the subsystem or pathway that their identifiers have in BiGG, VMH, KEGG or MetaCyc, so a group may be only a fragment of its pathway.

- Agmatine + H2O → H+ + Ammonium + N-Carbamoylputrescine in the cytosol. Agmatine deaminase (EC 3.5.3.12), no gene assigned.
- 2 H+ + 2 H2O + N-Carbamoylputrescine → Bicarbonate + Ammonium + Putrescine in the cytosol. N-carbamoylputrescine amidohydrolase, encoded by WP_048707171.1.
- Allantoin + H2O → Allantoate + H+ in the cytosol. Allantoinase (EC 3.5.2.5), encoded by WP_048705099.1.
- CO2 + 5,10-Methylenetetrahydrofolate + NADH + Ammonium → Glycine + NAD+ + 5,6,7,8-Tetrahydrofolate in the cytosol. GLYCL 2 (EC 2.1.2.10), encoded by WP_048704864.1.
- Ubiquinol-8 [cytosol] + Nitrate [periplasm] → Ubiquinone-8 [cytosol] + H2O [periplasm] + Nitrite [periplasm]. Nitrate reductase (Ubiquinol-8), encoded by (WP_004257698.1 and WP_048707238.1 and WP_048707244.1) or (WP_004257698.1 and WP_048707238.1 and WP_048707240.1 and WP_048707243.1 and WP_048707244.1).
- Menaquinol 8 [cytosol] + Nitrate [periplasm] → Menaquinone 8 [cytosol] + H2O [periplasm] + Nitrite [periplasm]. Nitrate reductase (Menaquinol-8) (periplasm) (EC 1.7.99.4), encoded by WP_004257698.1 and WP_048707238.1 and WP_048707244.1.
- 2 H+ + H2O + (-)-Ureidoglycolate → CO2 + Glyoxylate + 2 Ammonium in the cytosol. Ureidoglycolate hydrolase (EC 3.5.3.19), encoded by WP_048705101.1.